A KEGG organism pathway
Organism: Camelina sativa (false flax) (Eukaryotes > Plants > Eudicots > Mustard family)
Derived from the reference map by orthology, which does not show that the pathway is active here.

Reaction sequence 1 (genes listed for only part of it)
1. Ethanolamine => Ethanolamine phosphate. ATP + Ethanolamine <=> ADP + Ethanolamine phosphate (R01468, EC 2.7.1.82). Catalysed by ethanolamine kinase: 104787054; choline/ethanolamine kinase: 104712736.
2. Ethanolamine phosphate => CDP-ethanolamine. CTP + Ethanolamine phosphate <=> Diphosphate + CDP-ethanolamine (R02038, EC 2.7.7.14). Catalysed by ethanolamine-phosphate cytidylyltransferase: 104785603.
3. CDP-ethanolamine => Phosphatidylethanolamine. Reaction R02057. No gene is listed for this step.

Reaction sequence 2 (genes listed for only part of it)
1. Choline => Choline phosphate. ATP + Choline <=> ADP + Choline phosphate (R01021, EC 2.7.1.32). Catalysed by choline/ethanolamine kinase: 104712736.
2. Choline phosphate => CDP-choline. CTP + Choline phosphate <=> Diphosphate + CDP-choline (R01890, EC 2.7.7.15). Catalysed by choline-phosphate cytidylyltransferase: 104700233, 104723643, 104749644, 104786367.
3. CDP-choline => Phosphatidylcholine. Reaction R01321. No gene is listed for this step.

Reaction sequence 3 (genes listed for only part of it)
1. Phosphatidate => CDP-diacylglycerol. CTP + Phosphatidate <=> Diphosphate + CDP-diacylglycerol (R01799, EC 2.7.7.41). Catalysed by phosphatidate cytidylyltransferase: 104749268.
2. CDP-diacylglycerol => Phosphatidylserine. Reaction R01800. No gene is listed for this step.
3. Phosphatidylserine => Phosphatidylethanolamine. Phosphatidylserine <=> Phosphatidylethanolamine + CO2 (R02055, EC 4.1.1.65). Catalysed by phosphatidylserine decarboxylase: 104722362.

Further reactions
Phosphatidyl-N-methylethanolamine => Phosphatidyl-N-dimethylethanolamine. S-Adenosyl-L-methionine + Phosphatidyl-N-methylethanolamine <=> S-Adenosyl-L-homocysteine + Phosphatidyl-N-dimethylethanolamine (R03424, EC 2.1.1.71). Catalysed by phosphatidyl-N-methylethanolamine N-methyltransferase: 104703346, 104714285, 104752428.
Phosphatidyl-N-dimethylethanolamine => Phosphatidylcholine. S-Adenosyl-L-methionine + Phosphatidyl-N-dimethylethanolamine <=> S-Adenosyl-L-homocysteine + Phosphatidylcholine (R01320, EC 2.1.1.71). Catalysed by phosphatidyl-N-methylethanolamine N-methyltransferase: 104703346, 104714285, 104752428.
Phosphatidylcholine => Phosphatidate. Phosphatidylcholine + H2O <=> Phosphatidate + Choline (R01310, EC 3.1.4.4). Catalysed by phospholipase D1/2: 104705124, 104705287, 104707478, PLDALPHA3 (104709385), 104711735, 104714457, 104716544, 104718115, 104721196, 104729614, 104736558, 104737186, 104738572, 104742761, 104742960, 104744704, 104745890, 104746012, 104758578, PLDEPSILON (104758789), 104764227, 104765407, 104765522, 104771016, 104773927, 104774152, 104778179, 104778382, 104780586, 104782701, 104785174, 104793120.
Phosphatidate => 1,2-Diacyl-sn-glycerol. Phosphatidate + H2O <=> 1,2-Diacyl-sn-glycerol + Orthophosphate (R02239, EC 3.1.3.4). Catalysed by phosphatidate phosphatase LPIN: 104725190, 104745127, 104753489, 104760673, 104764654, 104771426; diacylglycerol diphosphate phosphatase / phosphatidate phosphatase: 104740194, 104744341, 104746188, 104763878, 104765680, 104773847.
1,2-Diacyl-sn-glycerol => Phosphatidate. ATP + 1,2-Diacyl-sn-glycerol <=> ADP + Phosphatidate (R02240, EC 2.7.1.107). Catalysed by diacylglycerol kinase (ATP): 104717164, 104726331, 104730282, 104734743, 104747721, 104761856, 104762518, 104766736.
Phosphatidylcholine => Choline phosphate + 1,2-Diacyl-sn-glycerol. Phosphatidylcholine + H2O <=> 1,2-Diacyl-sn-glycerol + Choline phosphate (R01312, EC 3.1.4.3). Catalysed by phospholipase C: 104703502, 104711356, 104739289, 104744445, 104752587, 104754889, 104761389, 104763976, 104763977, 104765258, 104780675, 104787579, 104791079.
Phosphatidylcholine => 1-Acyl-sn-glycero-3-phosphocholine. Phosphatidylcholine + H2O <=> 1-Acyl-sn-glycero-3-phosphocholine + Fatty acid (R01315, EC 3.1.1.4). Catalysed by secretory phospholipase A2: 104699368, 104766587, 109124780; TAG lipase / steryl ester hydrolase / phospholipase A2 / LPA acyltransferase: 104708721, 104712383, 104734421, 104768592, 104781618, 104792005.
1-Acyl-sn-glycero-3-phosphocholine => Phosphatidylcholine. Acyl-CoA + 1-Acyl-sn-glycero-3-phosphocholine <=> CoA + Phosphatidylcholine (R01318, EC 2.3.1.23). Catalysed by lysophosphatidylcholine acyltransferase / lyso-PAF acetyltransferase: 104703335, 104703336, 104784758; lysophospholipid acyltransferase: LPLAT2 (104752970), 104771589.
Phosphatidylcholine => 2-Acyl-sn-glycero-3-phosphocholine. Phosphatidylcholine + H2O <=> 2-Acyl-sn-glycero-3-phosphocholine + Fatty acid (R01316, EC 3.1.1.32). Catalysed by phospholipase A1: 104784853, 104793434; phospholipase A1: 104718332, 104723054, 104731572, 104744424, 104763956, 104785629, 104785723.
sn-Glycero-3-phosphocholine => sn-Glycerol 3-phosphate + Choline. sn-Glycero-3-phosphocholine + H2O <=> Choline + sn-Glycerol 3-phosphate (R01030, EC 3.1.4.46). Catalysed by glycerophosphoryl diester phosphodiesterase: 104702146, 104734821; glycerophosphodiester phosphodiesterase: 104719778, 104724480, 104725132, 104732690, 104760622, 104771476, SRG3 (104773488), 104773917.
sn-Glycerol 3-phosphate <=> Glycerone phosphate. sn-Glycerol 3-phosphate + NAD+ <=> Glycerone phosphate + NADH + H+ (R00842, EC 1.1.1.8). Catalysed by glycerol-3-phosphate dehydrogenase (NAD+): 104699352, 104724423, 104782557, 104785225, 104785330.
1-Acyl-sn-glycerol 3-phosphate => Phosphatidate. Phosphatidate + CoA <=> 1-Acyl-sn-glycerol 3-phosphate + Acyl-CoA (R02241, EC 2.3.1.51). Catalysed by 1-acyl-sn-glycerol-3-phosphate acyltransferase: 104717134, 104721787, 104730253; lysocardiolipin and lysophospholipid acyltransferase: 104746269, 104751371, 104783830; lysophospholipid acyltransferase: LPLAT2, 104771589; lysophosphatidic acid acyltransferase / lysophosphatidylinositol acyltransferase: 104742641, 104758422; TAG lipase / steryl ester hydrolase / phospholipase A2 / LPA acyltransferase: 104708721, 104712383, 104734421, 104768592, 104781618, 104792005.
sn-Glycerol 3-phosphate => 1-Acyl-sn-glycerol 3-phosphate. sn-Glycerol 3-phosphate + Acyl-CoA <=> 1-Acyl-sn-glycerol 3-phosphate + CoA (R00851, EC 2.3.1.15). Catalysed by glycerol-3-phosphate O-acyltransferase 3/4: 104726649; glycerol-3-phosphate acyltransferase: 104705302, 104707911, 104708504, 104711910, 104713526, 104734612, 104737590, 104737735, 104738637, 104738720, 104745336, 104745343, 104754209, 104754311, 104754807, 104758817, 104759725, 104764417, 104764883, 104764893, 104768801, 104772078, 104772833, 104782244, 104785665, 104792606.
CDP-glycerol => sn-Glycerol 3-phosphate. CDP-glycerol + H2O <=> CMP + sn-Glycerol 3-phosphate (R00855, EC 3.6.1.16). Catalysed by manganese-dependent ADP-ribose/CDP-alcohol diphosphatase: 104717803, 104722510, 104730974.
Acyl-CoA + sn-Glycerol 3-phosphate => 2-Acyl-sn-glycerol 3-phosphate. sn-Glycerol 3-phosphate + Acyl-CoA <=> 2-Acyl-sn-glycerol 3-phosphate + CoA (R06872, EC 2.3.1.198). Catalysed by glycerol-3-phosphate acyltransferase: 104705302, 104707911, 104708504, 104711910, 104713526, 104734612, 104737590, 104737735, 104738637, 104738720, 104745336, 104745343, 104754209, 104754311, 104754807, 104758817, 104759725, 104764417, 104764883, 104764893, 104768801, 104772078, 104772833, 104782244, 104785665, 104792606.
Phosphatidylserine => 2-Acyl-sn-glycero-3-phosphoserine. Phosphatidylserine + H2O <=> 2-Acyl-sn-glycero-3-phosphoserine + Fatty acid (R04034, EC 3.1.1.32). Catalysed by phospholipase A1: 104784853, 104793434; phospholipase A1: 104718332, 104723054, 104731572, 104744424, 104763956, 104785629, 104785723.
Phosphatidylethanolamine => Phosphatidate. Phosphatidylethanolamine + H2O <=> Ethanolamine + Phosphatidate (R02051, EC 3.1.4.4). Catalysed by phospholipase D1/2: 104705124, 104705287, 104707478, PLDALPHA3, 104711735, 104714457, 104716544, 104718115, 104721196, 104729614, 104736558, 104737186, 104738572, 104742761, 104742960, 104744704, 104745890, 104746012, 104758578, PLDEPSILON, 104764227, 104765407, 104765522, 104771016, 104773927, 104774152, 104778179, 104778382, 104780586, 104782701, 104785174, 104793120.
Phosphatidylethanolamine => Ethanolamine phosphate + 1,2-Diacyl-sn-glycerol. Phosphatidylethanolamine + H2O <=> 1,2-Diacyl-sn-glycerol + Ethanolamine phosphate (R02052, EC 3.1.4.3). Catalysed by phospholipase C: 104703502, 104711356, 104739289, 104744445, 104752587, 104754889, 104761389, 104763976, 104763977, 104765258, 104780675, 104787579, 104791079.
Ethanolamine phosphate => N-Methylethanolamine phosphate. S-Adenosyl-L-methionine + Ethanolamine phosphate <=> S-Adenosyl-L-homocysteine + N-Methylethanolamine phosphate (R02037, EC 2.1.1.103). Catalysed by phosphoethanolamine N-methyltransferase: 104751212.
N-Methylethanolamine phosphate => Phosphodimethylethanolamine. S-Adenosyl-L-methionine + N-Methylethanolamine phosphate <=> S-Adenosyl-L-homocysteine + Phosphodimethylethanolamine (R06868, EC 2.1.1.103). Catalysed by phosphoethanolamine N-methyltransferase: 104751212.
Phosphodimethylethanolamine => Choline phosphate. S-Adenosyl-L-methionine + Phosphodimethylethanolamine <=> S-Adenosyl-L-homocysteine + Choline phosphate (R06869, EC 2.1.1.103). Catalysed by phosphoethanolamine N-methyltransferase: 104751212.
Phosphatidylethanolamine => 1-Acyl-sn-glycero-3-phosphoethanolamine. Phosphatidylethanolamine + H2O <=> 1-Acyl-sn-glycero-3-phosphoethanolamine + Fatty acid (R02053, EC 3.1.1.4). Catalysed by secretory phospholipase A2: 104699368, 104766587, 109124780; TAG lipase / steryl ester hydrolase / phospholipase A2 / LPA acyltransferase: 104708721, 104712383, 104734421, 104768592, 104781618, 104792005.
sn-Glycero-3-phosphoethanolamine => Ethanolamine + sn-Glycerol 3-phosphate. sn-Glycero-3-phosphoethanolamine + H2O <=> Ethanolamine + sn-Glycerol 3-phosphate (R01470, EC 3.1.4.46). Catalysed by glycerophosphoryl diester phosphodiesterase: 104702146, 104734821; glycerophosphodiester phosphodiesterase: 104719778, 104724480, 104725132, 104732690, 104760622, 104771476, SRG3, 104773917.
1-Acyl-sn-glycero-3-phosphoethanolamine => Phosphatidylethanolamine. Phosphatidylethanolamine + CoA <=> 1-Acyl-sn-glycero-3-phosphoethanolamine + Acyl-CoA (R04480, EC 2.3.1.23). Catalysed by lysophospholipid acyltransferase: LPLAT2, 104771589.
Phosphatidylethanolamine => 2-Acyl-sn-glycero-3-phosphoethanolamine. Phosphatidylethanolamine + H2O <=> 2-Acyl-sn-glycero-3-phosphoethanolamine + Fatty acid (R02054, EC 3.1.1.32). Catalysed by phospholipase A1: 104784853, 104793434; phospholipase A1: 104718332, 104723054, 104731572, 104744424, 104763956, 104785629, 104785723.
CDP-diacylglycerol => Phosphatidylglycerophosphate. CDP-diacylglycerol + sn-Glycerol 3-phosphate <=> CMP + Phosphatidylglycerophosphate (R01801, EC 2.7.8.5). Catalysed by CDP-diacylglycerol---glycerol-3-phosphate 3-phosphatidyltransferase: 104792746.
Phosphatidylglycerol => 1,2-Diacyl-sn-glycerol + 1,2-Diacyl-sn-glycerol. Phosphatidylglycerol + H2O <=> 1,2-Diacyl-sn-glycerol + sn-Glycerol 3-phosphate (R02027, EC 3.1.4.3). Catalysed by phospholipase C: 104703502, 104711356, 104739289, 104744445, 104752587, 104754889, 104761389, 104763976, 104763977, 104765258, 104780675, 104787579, 104791079.
CDP-diacylglycerol + Phosphatidylglycerol => Cardiolipin. Phosphatidylglycerol + CDP-diacylglycerol <=> Cardiolipin + CMP (R02030, EC 2.7.8.41). Catalysed by cardiolipin synthase (CMP-forming): 104707641, 104737339.
Monolysocardiolipin => Cardiolipin. Acyl-CoA + Monolysocardiolipin <=> CoA + Cardiolipin (R09037, EC 2.3.1.-). Catalysed by monolysocardiolipin acyltransferase: 104703202, 104752297; lysocardiolipin and lysophospholipid acyltransferase: 104746269, 104751371, 104783830.
CDP-diacylglycerol => 1-Phosphatidyl-D-myo-inositol. CDP-diacylglycerol + myo-Inositol <=> CMP + 1-Phosphatidyl-D-myo-inositol (R01802, EC 2.7.8.11). Catalysed by CDP-diacylglycerol--inositol 3-phosphatidyltransferase: 104701426, 104729160, 104787837.
1-Acylglycerophosphoinositol => 1-Phosphatidyl-D-myo-inositol. Acyl-CoA + 1-Acylglycerophosphoinositol <=> CoA + 1-Phosphatidyl-D-myo-inositol (R09034, EC 2.3.1.-). Catalysed by lysocardiolipin and lysophospholipid acyltransferase: 104746269, 104751371, 104783830; lysophospholipid acyltransferase: LPLAT2, 104771589; lysophosphatidic acid acyltransferase / lysophosphatidylinositol acyltransferase: 104742641, 104758422.
1-Acyl-sn-glycero-3-phosphoserine => Phosphatidylserine. Acyl-CoA + 1-Acyl-sn-glycero-3-phosphoserine <=> CoA + Phosphatidylserine (R09035, EC 2.3.1.-). Catalysed by lysophospholipid acyltransferase: LPLAT2, 104771589.
1-Acyl-sn-glycero-3-phosphoglycerol => Phosphatidylglycerol. Acyl-CoA + 1-Acyl-sn-glycero-3-phosphoglycerol <=> CoA + Phosphatidylglycerol (R09036, EC 2.3.1.-). Catalysed by lysophosphatidylcholine acyltransferase / lyso-PAF acetyltransferase: 104703335, 104703336, 104784758; lysocardiolipin and lysophospholipid acyltransferase: 104746269, 104751371, 104783830; lysophospholipid acyltransferase: LPLAT2, 104771589.
L-Serine => Ethanolamine. L-Serine <=> Ethanolamine + CO2 (R12757, EC 4.1.1.-). Catalysed by serine decarboxylase: 104742144, 104757925, 104777539.

The pathway described above: Glycerophospholipid metabolism - Camelina sativa (false flax)
KEGG pathway csat00564
Class: Metabolism > Lipid metabolism

Modules complete in this genome
Phosphatidylethanolamine (PE) biosynthesis, ethanolamine => PE (M00092)
